Organism: Cardamine hirsuta
Source: MapMan bin assignment (PLAZA 5.0)

Genes assigned to this bin (5):
CARHR273890, CARHR163220, CARHR017680, CARHR131590, CARHR071950

MapMan bin: Multi-process regulation > Rop-GTPase regulatory system > ROP GTPase effector activities > GTPase effector (RIP)
Identifier: 27.4.5.1
Parent bin: Multi-process regulation > Rop-GTPase regulatory system > ROP GTPase effector activities
